Organism: Panicum hallii
Source: MapMan bin assignment (PLAZA 5.0)

Genes assigned to this bin (3):
- Pahal.3G299800
- Pahal.5G018000
- Pahal.9G460500

MapMan bin: Cell cycle organisation > organelle division > mitochondrion and peroxisome division > DRP3-recruiting factor (FIS1)
Identifier: 13.6.2.2
Parent bin: Cell cycle organisation > organelle division > mitochondrion and peroxisome division
